Mismatch repair - Usitatibacter rugosus
KEGG pathway uru03430
Organism: Usitatibacter rugosus (Prokaryotes > Bacteria > Betaproteobacteria > Usitatibacter)
The steps and any description are KEGG's general ones. This genome's genes are matched to them by orthology.
Class: Genetic Information Processing > Replication and repair

[Genes]
* mutS (DSM104443_01270): DNA mismatch repair protein MutS [K03555]
* mutL (DSM104443_03265): DNA mismatch repair protein MutL [K03572]
* rep (DSM104443_00151): ATP-dependent DNA helicase Rep [K03657; EC 5.6.2.4]
* xseA (DSM104443_03262): Exodeoxyribonuclease 7 large subunit [K03601; EC 3.1.11.6]
* xseB (DSM104443_03854): Exodeoxyribonuclease 7 small subunit [K03602; EC 3.1.11.6]
* recJ (DSM104443_02560): Single-stranded-DNA-specific exonuclease RecJ [K07462; EC 3.1.-.-]
* ssb (DSM104443_03613): Single-stranded DNA-binding protein [K03111]
* dnaE (DSM104443_01400): DNA polymerase III subunit alpha [K02337; EC 2.7.7.7]
* dnaN (DSM104443_00002): Beta sliding clamp [K02338; EC 2.7.7.7]
* ruvB_2 (DSM104443_01496): Holliday junction ATP-dependent DNA helicase RuvB [K02343; EC 2.7.7.7]
* DSM104443_00147: hypothetical protein [K02340; EC 2.7.7.7]
* holB (DSM104443_02190): DNA polymerase III subunit delta' [K02341; EC 2.7.7.7]
* dnaQ (DSM104443_02728): DNA polymerase III subunit epsilon [K02342; EC 2.7.7.7]
* dinG (DSM104443_02985): 3'-5' exonuclease DinG [K02342; EC 2.7.7.7]
* holC (DSM104443_01482): DNA polymerase III subunit chi [K02339; EC 2.7.7.7]
* ligA (DSM104443_01017): DNA ligase [K01972; EC 6.5.1.2]
